Organism: Capsicum annuum
Source: MapMan bin assignment (PLAZA 5.0)

Genes assigned to this bin (1):
- CAN.G206.62

MapMan bin: RNA processing > organelle machinery > pre-mRNA splicing > plastidial RNA splicing > splicing factor (CFM2)
Identifier: 16.11.4.1.2
Parent bin: RNA processing > organelle machinery > pre-mRNA splicing > plastidial RNA splicing
